Pyridoxine 5'-phosphate biosynthesis in Rhodothermus profundi

Class: Cofactor biosynthesis. Proteins placed by automatic annotation (unreviewed entries).

Sub-pathway: pyridoxine 5'-phosphate from D-erythrose 4-phosphate
Step 3 of 5: phosphoserine transaminase (EC 2.6.1.52). Genes: serC (SAMN04488087_0325, A0A1M6PU43)
  O-phospho-L-serine + 2-oxoglutarate = 3-phosphooxypyruvate + L-glutamate [RHEA:14329]
  4-(phosphooxy)-L-threonine + 2-oxoglutarate = (R)-3-hydroxy-2-oxo-4-phosphooxybutanoate + L-glutamate [RHEA:16573]
Step 4 of 5: 4-hydroxythreonine-4-phosphate dehydrogenase (EC 1.1.1.262). Genes: pdxA (SAMN04488087_1914, A0A1M6V656)
  4-(phosphooxy)-L-threonine + NAD(+) = 3-amino-2-oxopropyl phosphate + CO2 + NADH [RHEA:32275]
Step 5 of 5: pyridoxine 5'-phosphate synthase (EC 2.6.99.2). Genes: pdxJ (SAMN04488087_1489, A0A1M6TQI2)
  3-amino-2-oxopropyl phosphate + 1-deoxy-D-xylulose 5-phosphate = pyridoxine 5'-phosphate + phosphate + 2 H2O + H(+) [RHEA:15265]

Not placed at a step:
Other members. Genes: SAMN04488087_1491 (A0A1M6TQH3)
